N-acetylneuraminate degradation in Kluyvera cryocrescens

Class: Amino-sugar metabolism. Proteins placed by automatic annotation (unreviewed entries).

Sub-pathway: D-fructose 6-phosphate from N-acetylneuraminate
Step 2 of 5: N-acylmannosamine kinase (EC 2.7.1.60). Genes: nanK (NCTC12993_01360, A0A485AI15)
  an N-acyl-D-mannosamine + ATP = an N-acyl-D-mannosamine 6-phosphate + ADP + H(+) [RHEA:23832]
Step 3 of 5: N-acylglucosamine-6-phosphate 2-epimerase (EC 5.1.3.9). Genes: nanE (NCTC12993_01359, A0A485AGI3), nanE2 (NCTC12993_01358, A0A485ASS6)
  an N-acyl-D-glucosamine 6-phosphate = an N-acyl-D-mannosamine 6-phosphate [RHEA:23932]
Step 5 of 5: glucosamine-6-phosphate deaminase (EC 3.5.99.6). Genes: nagB_2 (NCTC12993_06611, A0A485CLI6)
  alpha-D-glucosamine 6-phosphate + H2O = beta-D-fructose 6-phosphate + NH4(+) [RHEA:12172]
